A KEGG organism pathway
Organism: Georgenia wutianyii (Prokaryotes > Bacteria > Actinomycetota > Georgenia)
Projected from a reference pathway through KEGG orthologs, so not all of it need apply to this organism.
Only part of this genome's gene assignments is listed here.

[Reactions]
* 1-Hydroxymethylnaphthalene => 1-Naphthaldehyde. 1-Hydroxymethylnaphthalene + NAD+ <=> 1-Naphthaldehyde + NADH + H+ (R06917, EC 1.1.1.1). Catalysed by acetaldehyde dehydrogenase / alcohol dehydrogenase: adhE (FE251_02440); alcohol dehydrogenase, propanol-preferring: FE251_05535, adhP (FE251_05940), FE251_09260, FE251_09485.
* (2-Naphthyl)methanol => 2-Naphthaldehyde. (2-Naphthyl)methanol + NAD+ <=> 2-Naphthaldehyde + NADH + H+ (R06927, EC 1.1.1.1). Catalysed by acetaldehyde dehydrogenase / alcohol dehydrogenase: adhE; alcohol dehydrogenase, propanol-preferring: FE251_05535, adhP, FE251_09260, FE251_09485.

The pathway described above: Naphthalene degradation - Georgenia wutianyii
KEGG pathway gez00626
Class: Metabolism > Xenobiotics biodegradation and metabolism
